A KEGG organism pathway
Organism: Lactobacillus mulieris (Prokaryotes > Bacteria > Bacilli > Lactobacillus)
The steps and any description are KEGG's general ones. This genome's genes are matched to them by orthology.
Only part of this genome's gene assignments is listed here.

[Reactions]
Fumarate <=> (S)-Malate. (S)-Malate <=> Fumarate + H2O (R01082, EC 4.2.1.2). Catalysed by fumarate hydratase, class II: PUW59_04970.

Name of this pathway: Citrate cycle (TCA cycle) - Lactobacillus mulieris
KEGG pathway lmul00020
Class: Metabolism > Carbohydrate metabolism
